Clusters of the STRING functional association network
Organism: Mesocricetus auratus

acetyl-CoA biosynthetic process from pyruvate, and 3-methyl-2-oxobutanoate dehydrogenase (2-methylpropanoyl-transferring) activity: Pdha1, Pdhx, Pdhb, Dlat, Bckdha, Dld
Thioredoxin/glutathione reductase selenoprotein, and Mitochondrial alpha-ketoglutarate dehydrogenase complex: Txnrd2, Bckdhb, Dbt, Txnrd3, Txnrd1
Malic enzyme activity, and L-lactate dehydrogenase activity: ENSMAUP00000001331, Clptm1, Me3, Ldhb, Me2, Me1, Ldhc, ENSMAUP00000011766, ENSMAUP00000014449, ENSMAUP00000025111
Malic oxidoreductase, and L-lactate dehydrogenase: ENSMAUP00000001331, Ldhb, Me2, Me1, Ldhc
Mixed, incl. L-serine metabolic process, and Alanine catabolic process: Rida, Dao, Sdsl, Thnsl2, Hao2, ENSMAUP00000003724, Bcat2, Hacl1, Sds, ENSMAUP00000006640, Agxt, Hykk, Bcat1, Hddc3, Etnppl, Phgdh, Agxt2, Ilvbl, Srr, Tha1, Gpt2, Ctbp1, ENSMAUP00000020073, Thnsl1, Psph, Gpt, Hmgcll1
Mixed, incl. Branched-chain amino acid biosynthetic process, and Tryptophan synthase beta chain-like, PALP domain superfamily: Rida, Sdsl, Thnsl2, Bcat2, Hacl1, Sds, Bcat1, Hddc3, Ilvbl, Srr, Tha1, Thnsl1, Psph, Hmgcll1
Branched-chain amino acid biosynthetic process, and HMGL-like: Rida, Bcat2, Sds, Bcat1, Ilvbl, Hmgcll1
Tryptophan synthase beta chain-like, PALP domain superfamily, and Aromatic amino acid beta-eliminating lyase/threonine aldolase: Sdsl, Thnsl2, Srr, Tha1, Thnsl1, Psph
Alanine catabolic process, and D-isomer specific 2-hydroxyacid dehydrogenase, NAD binding domain: Dao, Hao2, ENSMAUP00000003724, ENSMAUP00000006640, Agxt, Hykk, Etnppl, Phgdh, Agxt2, Gpt2, Ctbp1, ENSMAUP00000020073, Gpt
Alanine catabolic process: Dao, Hao2, Agxt, Agxt2, Gpt
Mixed, incl. Axonemal microtubule, and Epithelial cilium movement involved in determination of left/right asymmetry: Enkur, Ribc1, Pacrgl, Pacrg, 1700012P22Rik, 1700094D03Rik, Cfap20, CUNH1orf194, Ccdc151, Cfap126, Ttc25, Cfap77, Tekt4, CUNH9orf135, Efhb, Tekt5, Armc3, Efhc1, Cfap53, CUNH19orf71, Cfap52, Fam166b, 1700001L19Rik, Cfap45, Spag8, 1110032A03Rik, Ccdc114, Wdr90, Mns1, Spaca9, Efhc2, Ribc2, Tekt3, CUNH15orf65, Efcab1, Mbd1, Fam183b, Ccdc173
D-isomer specific 2-hydroxyacid dehydrogenase, NAD binding domain, and O-phospho-L-serine:2-oxoglutarate aminotransferase activity: ENSMAUP00000003724, ENSMAUP00000006640, Phgdh, Ctbp1, ENSMAUP00000020073
Glycolytic process, and Pentose-phosphate shunt: ENSMAUP00000001928, Taldo1, Sord, ENSMAUP00000002552, LOC101823829, Tpi1, Tkt, ENSMAUP00000005081, ENSMAUP00000006531, G6pd, ENSMAUP00000006970, Eno4, Aldoa-2, Aldoa, Grhpr, Rpe, Tigar, Bpgm, ENSMAUP00000011427, Pklr, Aldob, Pfkfb2, Pfkp, Eno3, Gpi, GAPDH, ENSMAUP00000014888, Pgd, Pgk1, ENSMAUP00000015209, Pfkfb4, Pgam1-2, Eno2, Pfkfb3, Fbp1, Mycbpap, Pfkm, Rbm45, Rpia, Adpgk, Fbp2, Pgk2, Pfkl, ENSMAUP00000020185, ENSMAUP00000020271, Pfkfb1, LOC106022412, Gapdhs, ENSMAUP00000022400, ENSMAUP00000023654, Xylb, Pkm, Aldoc, Pgam1, Glyctk, H6pd, Pgls
Glycolytic process, and Sugar-phosphatase activity: ENSMAUP00000001928, ENSMAUP00000002552, LOC101823829, Tpi1, ENSMAUP00000005081, ENSMAUP00000006531, ENSMAUP00000006970, Eno4, Aldoa-2, Aldoa, Grhpr, Tigar, Bpgm, ENSMAUP00000011427, Pklr, Aldob, Pfkfb2, Pfkp, Eno3, Gpi, GAPDH, ENSMAUP00000014888, Pgk1, ENSMAUP00000015209, Pfkfb4, Pgam1-2, Eno2, Pfkfb3, Fbp1, Mycbpap, Pfkm, Adpgk, Fbp2, Pgk2, Pfkl, ENSMAUP00000020271, Pfkfb1, LOC106022412, Gapdhs, ENSMAUP00000023654, Pkm, Aldoc, Pgam1, Glyctk
Glycolytic process: ENSMAUP00000001928, ENSMAUP00000002552, LOC101823829, Tpi1, ENSMAUP00000005081, ENSMAUP00000006531, ENSMAUP00000006970, Eno4, Aldoa, Grhpr, Bpgm, ENSMAUP00000011427, Pklr, Eno3, Gpi, GAPDH, Pgk1, ENSMAUP00000015209, Pgam1-2, Eno2, Mycbpap, Pgk2, ENSMAUP00000020271, LOC106022412, Gapdhs, ENSMAUP00000023654, Pkm, Pgam1, Glyctk
Glycolytic process: ENSMAUP00000001928, ENSMAUP00000002552, Tpi1, ENSMAUP00000005081, ENSMAUP00000006531, ENSMAUP00000006970, Eno4, Aldoa, Grhpr, Bpgm, Pklr, Eno3, Gpi, Pgk1, ENSMAUP00000015209, Pgam1-2, Eno2, Mycbpap, Pgk2, ENSMAUP00000020271, Gapdhs, Pkm, Pgam1, Glyctk
Mixed, incl. Enolase, N-terminal domain, and Phosphoglycerate mutase activity: ENSMAUP00000002552, Tpi1, ENSMAUP00000006970, Eno4, Aldoa, Bpgm, Pklr, Eno3, Gpi, Pgk1, ENSMAUP00000015209, Pgam1-2, Eno2, Pgk2, ENSMAUP00000020271, Gapdhs
Mixed, incl. Enolase, N-terminal domain, and Methylglyoxal biosynthetic process: ENSMAUP00000006970, Eno4, Aldoa, Pklr, Eno3, Gpi, Pgk1, Pgam1-2, Eno2, ENSMAUP00000020271, Gapdhs
Mixed, incl. Enolase, conserved site, and Phosphoglycerate kinase: ENSMAUP00000006970, Eno3, Gpi, Pgk1, Eno2, Gapdhs
Ephrin-B ectodomain, and Positive regulation of T cell costimulation: Ephb4, Efnb2, Ephb6, Ephb1, Efnb1
Phosphoglycerate mutase activity, and Phosphoglycerate kinase: ENSMAUP00000002552, Tpi1, Bpgm, ENSMAUP00000015209, Pgk2
Mixed, incl. Triosephosphate isomerase, and 2,3-bisphosphoglycerate-dependent phosphoglycerate mutase activity: ENSMAUP00000001928, ENSMAUP00000005081, ENSMAUP00000006531, Mycbpap, Pgam1
Fructose 1,6-bisphosphate metabolic process, and 6-phosphofructo-2-kinase: Aldoa-2, Tigar, Aldob, Pfkfb2, Pfkp, Pfkfb4, Pfkfb3, Fbp1, Pfkm, Adpgk, Fbp2, Pfkl, Pfkfb1, Aldoc
Phosphofructokinase, and Fructose-1,6-bisphosphatase: Aldob, Pfkp, Fbp1, Pfkm, Pfkl
fructose-2,6-bisphosphate 2-phosphatase activity: Tigar, Pfkfb2, Pfkfb4, Pfkfb3, Pfkfb1
Pentose-phosphate shunt, non-oxidative branch, and Formation of xylulose-5-phosphate: Taldo1, Sord, Tkt, Rpe, Rbm45, Rpia, Xylb, H6pd
Ribose-phosphate pyrophosphokinase: Rbks, Prpsap2, Prpsap1, Prps1, Prps1l1, Prps2
One-carbon metabolic process, and Glycine, serine and threonine metabolism: ENSMAUP00000000266, Alas2, Mthfs, ENSMAUP00000001105, ENSMAUP00000002051, Ftcd, Bhmt, Mat1a, CUNH1orf50, Ahcy, Mthfsd, Tyms, Bhmt2, ENSMAUP00000006284, Mthfr, Amt, Mthfd2, Shmt1, Gldc, Cth, Mat2b, Mthfd1, Mat2a, Dmgdh, Fpgs, Trdmt1, Ahcyl1, Mtr, Mthfd1l, Gnmt, Sardh, Gcsh, ENSMAUP00000020148, Gcat, Tdh, Alas1, Mtfmt, ENSMAUP00000022366, Dhfr, Ahcyl2, Iba57, Pipox, Cbs
One carbon pool by folate, and Glycine cleavage complex: ENSMAUP00000000266, Alas2, Mthfs, ENSMAUP00000002051, Ftcd, Mthfsd, Tyms, ENSMAUP00000006284, Amt, Mthfd2, Shmt1, Gldc, Mthfd1, Dmgdh, Fpgs, Mthfd1l, Gnmt, Sardh, Gcsh, Gcat, Tdh, Alas1, Mtfmt, Dhfr, Iba57, Pipox
Tetrahydrofolate metabolic process, and Glycine catabolic process: ENSMAUP00000000266, ENSMAUP00000002051, Tyms, ENSMAUP00000006284, Amt, Mthfd2, Shmt1, Gldc, Mthfd1, Fpgs, Mthfd1l, Sardh, Gcsh, Mtfmt, Dhfr, Iba57
Tetrahydrofolate interconversion, and Dihydrofolate reductase: Tyms, ENSMAUP00000006284, Mthfd2, Shmt1, Mthfd1, Fpgs, Mthfd1l, Sardh, Gcsh, Mtfmt, Dhfr
Tetrahydrofolate interconversion, and Formyl transferase, C-terminal domain: Tyms, Mthfd2, Shmt1, Mthfd1, Mtfmt, Dhfr
Glycine catabolic process, and Dihydrofolate reductase: ENSMAUP00000000266, ENSMAUP00000002051, Amt, Gldc, Iba57
N-succinyltransferase activity, and FAD dependent oxidoreductase: Alas2, Dmgdh, Gnmt, Alas1, Pipox
Axonemal microtubule, and Epithelial cilium movement involved in determination of left/right asymmetry: Enkur, Ribc1, Pacrgl, Pacrg, 1700012P22Rik, 1700094D03Rik, Cfap20, CUNH1orf194, Ccdc151, Cfap126, Ttc25, Tekt4, CUNH9orf135, Efhb, Armc3, Efhc1, Cfap53, CUNH19orf71, Cfap52, Fam166b, Cfap45, Spag8, Ccdc114, Wdr90, Mns1, Efhc2, Ribc2, Tekt3, CUNH15orf65, Efcab1, Mbd1, Ccdc173
S-adenosylmethionine metabolic process, and Cysteine formation from homocysteine: ENSMAUP00000001105, Bhmt, Mat1a, CUNH1orf50, Ahcy, Bhmt2, Mthfr, Cth, Mat2b, Mat2a, Trdmt1, Ahcyl1, Mtr, ENSMAUP00000020148, ENSMAUP00000022366, Ahcyl2, Cbs
Sulfur amino acid biosynthetic process, and Adenosylhomocysteinase activity: ENSMAUP00000001105, Bhmt, Bhmt2, Mthfr, Cth, Ahcyl1, Mtr, ENSMAUP00000022366, Ahcyl2, Cbs
Cysteine formation from homocysteine, and Homocysteine-binding domain: Bhmt, Mthfr, Cth, Mtr, Cbs
Methionine adenosyltransferase complex, and tRNA stabilization: Mat1a, Mat2b, Mat2a, Trdmt1, ENSMAUP00000020148
Electron transfer flavoprotein domain, and Electron-transferring-flavoprotein dehydrogenase activity: Etfa, Etfdh, Etfb, Etfrf1, C030006K11Rik
